L-tyrosine biosynthesis in Klugiella xanthotipulae

Class: Amino-acid biosynthesis. Proteins placed by automatic annotation (unreviewed entries).

Sub-pathway: (4-hydroxyphenyl)pyruvate from prephenate (NAD(+) route)
Step 1 of 1: prephenate dehydrogenase (EC 1.3.1.12). Genes: FB466_0067 (A0A543I3V1)
  prephenate + NAD(+) = 3-(4-hydroxyphenyl)pyruvate + CO2 + NADH [RHEA:13869]
